Organism: Brassica rapa
Source: MapMan bin assignment (PLAZA 5.0)

Genes assigned to this bin (1):
- BraA03t14045Z

MapMan bin: Cell cycle organisation > mitosis and meiosis > chromatin condensation > condensin II complex > component CAP-D2B
Identifier: 13.3.1.3.1
Parent bin: Cell cycle organisation > mitosis and meiosis > chromatin condensation > condensin II complex
